CDP-diacylglycerol biosynthesis in Trichinella zimbabwensis

Class: Phospholipid metabolism. Proteins placed by automatic annotation (unreviewed entries).

Sub-pathway: CDP-diacylglycerol from sn-glycerol 3-phosphate
Step 3 of 3: phosphatidate cytidylyltransferase (EC 2.7.7.41). Genes: CdsA (T11_4797, A0A0V1I4Y5)
  a 1,2-diacyl-sn-glycero-3-phosphate + CTP + H(+) = a CDP-1,2-diacyl-sn-glycerol + diphosphate [RHEA:16229]

Not placed at a step:
Other members. Genes: tamm41 (T11_17323, A0A0V1HN31)
